EMBL GEMs Nocardiopsis ganjiahuensis DSM 45031: Glycerolipid metabolism
Organism: Nocardiopsis ganjiahuensis DSM 45031
3 reactions and 5 genes.
The model file names no subsystems; reactions are grouped by the subsystem or pathway that their identifiers have in BiGG, VMH, KEGG or MetaCyc, so a group may be only a fragment of its pathway.

reaction | equation | compartment | EC | gene rule | PMID
ALCD19y: Alcohol dehydrogenase  glycerol  NADP | D-Glyceraldehyde + H+ + NADPH => Glycerol + NADP+ | cytosol | 1.1.1.72 | WP_017585093.1 | -
DHAK: Dihydroxyacetone kinase | ATP + Dihydroxyacetone => ADP + Dihydroxyacetone phosphate + H+ | cytosol | 2.7.1.29 | WP_017586219.1 | -
GLYALDDr: D-Glyceraldehyde dehydrogenase | D-Glyceraldehyde + H2O + NAD+ => (R)-Glycerate + 2 H+ + NADH | cytosol | 1.2.1.3 | WP_017588164.1 or WP_017588875.1 or WP_040702291.1 | -